A KEGG organism pathway
Organism: Escherichia fergusonii (Prokaryotes > Bacteria > Enterobacteria > Escherichia)
Derived from the reference map by orthology, which does not show that the pathway is active here.

Reactions:
* 1-Hydroxymethylnaphthalene => 1-Naphthaldehyde. 1-Hydroxymethylnaphthalene + NAD+ <=> 1-Naphthaldehyde + NADH + H+ (R06917, EC 1.1.1.1). Catalysed by alcohol dehydrogenase: EFER_3870; S-(hydroxymethyl)glutathione dehydrogenase / alcohol dehydrogenase: frmA (EFER_1582); acetaldehyde dehydrogenase / alcohol dehydrogenase: adhE (EFER_1714); alcohol dehydrogenase, propanol-preferring: adhP (EFER_1495); alcohol dehydrogenase: yiaY (EFER_3583).
* (2-Naphthyl)methanol => 2-Naphthaldehyde. (2-Naphthyl)methanol + NAD+ <=> 2-Naphthaldehyde + NADH + H+ (R06927, EC 1.1.1.1). Catalysed by alcohol dehydrogenase: EFER_3870; S-(hydroxymethyl)glutathione dehydrogenase / alcohol dehydrogenase: frmA; acetaldehyde dehydrogenase / alcohol dehydrogenase: adhE; alcohol dehydrogenase, propanol-preferring: adhP; alcohol dehydrogenase: yiaY.

Name of this pathway: Naphthalene degradation - Escherichia fergusonii
KEGG pathway efe00626
Class: Metabolism > Xenobiotics biodegradation and metabolism
